Tyrosine metabolism - Tuanshanicoccus lijuaniae
KEGG pathway tlj00350
Organism: Tuanshanicoccus lijuaniae (Prokaryotes > Bacteria > Bacilli > Tuanshanicoccus)
Genes are placed on KEGG's reference pathway by orthology. The organism may not use every step.
Only part of this genome's gene assignments is listed here.
Class: Metabolism > Amino acid metabolism

[Reactions]
  3,4-Dihydroxyphenylethyleneglycol <=> 3,4-Dihydroxymandelaldehyde. 3,4-Dihydroxyphenylethyleneglycol + NAD+ <=> 3,4-Dihydroxymandelaldehyde + NADH + H+ (R04880, EC 1.1.1.1). Catalysed by acetaldehyde dehydrogenase / alcohol dehydrogenase: adhE (I4Q36_06395).
